Secondary bile acid biosynthesis - Brucella canis ATCC 23365
KEGG pathway bcs00121
Organism: Brucella canis ATCC 23365 (Prokaryotes > Bacteria > Alphaproteobacteria > Brucella)
Projected from a reference pathway through KEGG orthologs, so not all of it need apply to this organism.
Class: Metabolism > Lipid metabolism

The secondary bile acids are derived from the primary bile acids by the enzymatic action of intestinal bacteria through the process of deconjugation and dehydroxylation. The secondary bile acids in humans include deoxycholic acid and lithocholic acid, formed from the 7alpha-dehydroxylation of cholic acid and chenodeoxycholic acid, respectively.

Genes
  BCAN_A1503: Penicillin acylase precursor [K01442; EC 3.5.1.24]
  BCAN_A1655: NADP-dependent 7-alpha-hydroxysteroid dehydrogenase [K00076; EC 1.1.1.159]
  BCAN_A1656: 2-deoxy-D-gluconate 3-dehydrogenase [K00076; EC 1.1.1.159]
